One subsystem of Path2Models BMID000000141289, a genome-scale metabolic model of Alteromonas macleodii (strain DSM 17117 / Deep ecotype): 11 reactions and 14 genes.
The model assigns no subsystems; reactions are grouped by the KEGG pathway of their KEGG reaction, so a group may be only a fragment of its pathway. Arrows are two-way because the pipeline did not curate directions.

1. R07764, EC 4.2.1.134
   H2O + (2E)-Octadecenoyl-[acp] <=> 3-Hydroxyoctadecanoyl-[acp]  (intracellular)
   Genes: MADE_1005370

2. R07763, EC 1.1.1.100
   H(+) + 3-Oxostearoyl-[acp] + NADPH <=> 3-Hydroxyoctadecanoyl-[acp] + NADP(+)  (intracellular)
   Genes: MADE_1008700

3. R07759, EC 1.1.1.-, 1.1.1.211, 1.1.1.330
   H(+) + 3-oxooctadecanoyl-CoA(4-) + NADPH <=> 3-hydroxyoctadecanoyl-CoA(4-) + NADP(+)  (intracellular)
   Genes: MADE_1008700

4. R07762, EC 2.3.1.179, 2.3.1.199, 2.3.1.41
   CO(2) + 3-Oxostearoyl-[acp] + holo-[acyl-carrier protein] <=> carboxyacetyl-[acyl-carrier protein] + palmitoyl-[acyl-carrier protein]  (intracellular)
   Genes: MADE_1008710 or MADE_1011950

5. R07951, EC 4.2.1.-
   H2O + (2E,6Z,9Z,12Z,15Z,18Z)-Tetracosahexa-2,6,9,12,15,18-enoyl-CoA <=> (6Z,9Z,12Z,15Z,18Z)-3-Hydroxytetracosapenta-6,9,12,15,18-enoyl-CoA  (intracellular)
   Genes: MADE_1003310 or MADE_1006805 or MADE_1018740

6. Stearoyl-CoA hydrolase, EC 3.1.2.2, 3.1.2.20
   H2O + stearoyl-CoA(4-) <=> H(+) + CoA + stearate  (intracellular)
   Genes: MADE_1009925 or MADE_1006820

7. Palmitoyl-CoA hydrolase, EC 3.1.2.2, 3.1.2.22
   H2O + palmitoyl-CoA <=> H(+) + palmitate + CoA  (intracellular)
   Genes: MADE_1009925 or MADE_1006820 or MADE_1003915 or MADE_1011955 or MADE_1012210

8. Acyl-[acyl-carrier-protein],hydrogen-donor:oxygen oxidoreductase, EC 1.14.19.2
   Oleoyl-[acyl-carrier protein] + 2 H2O + an oxidized electron acceptor <=> Octadecanoyl-[acyl-carrier protein] + AH2 + dioxygen  (intracellular)
   Genes: MADE_1016700 or MADE_1017350

9. steroyl-CoA,hydrogen-donor:oxygen oxidoreductase, EC 1.14.19.1
   2 H(+) + 2 ferrocytochrome b5 + stearoyl-CoA(4-) + dioxygen <=> 2 ferricytochrome b5 + 2 H2O + oleoyl-CoA(4-)  (intracellular)
   Genes: MADE_1016700 or MADE_1017350

10. Oleoyl-CoA hydrolase, EC 3.1.2.-, 3.1.2.2, 3.1.2.20
   H2O + oleoyl-CoA(4-) <=> H(+) + CoA + oleate  (intracellular)
   Genes: MADE_1009925 or MADE_1006820

11. R07935, EC 4.2.1.-, 4.2.1.74
   H2O + (2E,6Z,9Z,12Z,15Z,18Z,21Z)-Tetracosahepta-2,6,9,12,15,18,21-enoyl- CoA <=> (6Z,9Z,12Z,15Z,18Z,21Z)-3-Hydroxytetracosahexa-6,9,12,15,18,21- enoyl-CoA  (intracellular)
   Genes: MADE_1003310 or MADE_1006805 or MADE_1018740

Subsystem: Biosynthesis of unsaturated fatty acids